Organism: Micromonospora zingiberis. Proteins placed by automatic annotation (unreviewed entries).

Other members. Genes: efp (E0H26_20470, A0A4R0GG99)

Pathway: polypeptide chain elongation (protein biosynthesis) in Micromonospora zingiberis.
